Organism: Gluconacetobacter tumulisoli. Proteins placed by automatic annotation (unreviewed entries).

Sub-pathway: acetyl-CoA from acetate
Step 1 of 2: acetate kinase (EC 2.7.2.1). Genes: ackA (HLH28_16900, A0A7W4PMI7)
  acetate + ATP = acetyl phosphate + ADP [RHEA:11352]

Pathway: acetyl-CoA biosynthesis (metabolic intermediate biosynthesis) in Gluconacetobacter tumulisoli.
